Transport, Outer Membrane in Salinisphaera shabanensis E1L3A
Subsystem of EMBL GEMs Salinisphaera shabanensis E1L3A, a genome-scale metabolic model of Salinisphaera shabanensis E1L3A. It holds 14 reactions and 7 genes.
The model file names no subsystems; reactions are grouped by the subsystem or pathway that their identifiers have in BiGG, VMH, KEGG or MetaCyc, so a group may be only a fragment of its pathway.

1. 3-methylbutanoic acid transport via diffusion (extracellular to periplasm)
   3-Methylbutanoic acid [extracellular space] <=> 3-Methylbutanoic acid [periplasm]
   Genes: WP_006914318.1 or WP_006915415.1

2. 4-Hydroxybenzoate transport (extracellular)
   4-Hydroxybenzoate [extracellular space] <=> 4-Hydroxybenzoate [periplasm]
   Genes: WP_006914318.1 or WP_006915415.1

3. Arsenate transporter (extracellular to periplasm)
   Arsenate [extracellular space] <=> Arsenate [periplasm]
   Genes: WP_006914318.1 or WP_006915415.1

4. CHOLS LPAREN ex RPAREN
   Choline sulfate [extracellular space] <=> Choline sulfate [periplasm]
   Genes: WP_006915388.1

5. Fe-enterobactin transport via ton system (extracellular)
   Fe-enterobactin [extracellular space] + H+ [periplasm] => H+ [cytosol] + Fe-enterobactin [periplasm]

6. Guanine transport via diffusion (extracellular to periplasm)
   Guanine [extracellular space] <=> Guanine [periplasm]
   Genes: WP_006914318.1 or WP_006915415.1

7. 4-hydroxyphenylacetate transport via diffusion (extracellular to periplasm)
   4-Hydroxyphenylacetate [extracellular space] <=> 4-Hydroxyphenylacetate [periplasm]
   Genes: WP_006913302.1

8. KDO(2)-lipid IV A transport via vector (periplasm to extracellular)
   KDO(2)-lipid IV(A) [periplasm] => KDO(2)-lipid IV(A) [extracellular space]

9. Oxalate:Formate antiporter (extracellular to periplasm)
   Oxalate [extracellular space] <=> Oxalate [periplasm]
   Genes: WP_006914318.1 or WP_006915415.1

10. Toluene  outer membrane porin transport
   Toluene [extracellular space] <=> Toluene [periplasm]
   Genes: WP_006914318.1 or WP_006915415.1

11. Novobiocin transport via diffusion (extracellular to periplasm)
   Novobiocin [extracellular space] <=> Novobiocin [periplasm]
   Genes: none (spontaneous)

12. Novobiocin transport via TolC system
   H+ [periplasm] + Novobiocin [periplasm] => H+ [cytosol] + Novobiocin [extracellular space]
   Genes: WP_006912643.1 and WP_006915010.1 and WP_084623447.1

13. Rifampin transport via diffusion (extracellular to periplasm)
   Rifampin [extracellular space] <=> Rifampin [periplasm]
   Genes: none (spontaneous)

14. Rifampin transport via TolC system
   H+ [periplasm] + Rifampin [periplasm] => H+ [cytosol] + Rifampin [extracellular space]
   Genes: WP_006912643.1 and WP_006915010.1 and WP_084623447.1

Genes: WP_006914318.1, WP_006915415.1, WP_006915388.1, WP_006913302.1, WP_006912643.1, WP_006915010.1, WP_084623447.1